Organism: Solanum tuberosum. PlantSEED functional roles with their genes and reactions; genes were assigned by protein similarity to curated Arabidopsis enzymes.

Methionine gamma-lyase (EC 4.4.1.11)
  genes: PGSC0003DMP400030745, PGSC0003DMP400023006, PGSC0003DMP400049156, PGSC0003DMP400069232
  H2O + L-Methionine <=> NH3 + 2-Oxobutyrate + MTTL
Acetolactate synthase large subunit (EC 2.2.1.6)
  genes: PGSC0003DMP400012553, PGSC0003DMP400056375, PGSC0003DMP400023085
  2 Pyruvate + H+ => CO2 + (S)-2-Acetolactate
  Pyruvate + H+ + 2-Oxobutyrate => CO2 + 2-Aceto-2-hydroxybutanoate
Acetolactate synthase small subunit (EC 2.2.1.6)
  genes: PGSC0003DMP400028368
  2 Pyruvate + H+ => CO2 + (S)-2-Acetolactate
  Pyruvate + H+ + 2-Oxobutyrate => CO2 + 2-Aceto-2-hydroxybutanoate
Ketol-acid reductoisomerase (EC 1.1.1.86)
  genes: PGSC0003DMP400013848, PGSC0003DMP400035517
  NADPH + H+ + 2-Aceto-2-hydroxybutanoate <=> NADP + 2,3-Dihydroxy-3-methylvalerate
  NADP + DIOH-ISOVALERATE <=> NADPH + H+ + (S)-2-Acetolactate
Dihydroxy-acid dehydratase (EC 4.2.1.9)
  genes: PGSC0003DMP400033291
  DIOH-ISOVALERATE => H2O + 3-Methyl-2-oxobutanoate
  2,3-Dihydroxy-3-methylvalerate => H2O + 3MOP
Branched-chain alpha-keto acid dehydrogenase, E1 component, alpha subunit (EC 1.2.4.4)
  genes: PGSC0003DMP400040567, PGSC0003DMP400023088, PGSC0003DMP400008916, PGSC0003DMP400043092
  NAD + CoA + 4MOP <=> NADH + CO2 + Isovaleryl-CoA
  NAD + CoA + 3MOP <=> NADH + CO2 + 2-Methylbutyryl-CoA
  NAD + CoA + 3-Methyl-2-oxobutanoate <=> NADH + CO2 + Isobutyryl-CoA
Dihydrolipoamide acyltransferase component of branched-chain alpha-keto acid dehydrogenase complex (EC 2.3.1.168)
  genes: PGSC0003DMP400020060
  NAD + CoA + 4MOP <=> NADH + CO2 + Isovaleryl-CoA
  NAD + CoA + 3MOP <=> NADH + CO2 + 2-Methylbutyryl-CoA
  NAD + CoA + 3-Methyl-2-oxobutanoate <=> NADH + CO2 + Isobutyryl-CoA
Dihydrolipoamide dehydrogenase of branched-chain alpha-keto acid dehydrogenase (EC 1.8.1.4)
  genes: PGSC0003DMP400047193, PGSC0003DMP400008155
  NAD + CoA + 4MOP <=> NADH + CO2 + Isovaleryl-CoA
  NAD + CoA + 3MOP <=> NADH + CO2 + 2-Methylbutyryl-CoA
  NAD + CoA + 3-Methyl-2-oxobutanoate <=> NADH + CO2 + Isobutyryl-CoA
Threonine dehydratase biosynthetic (EC 4.3.1.19)
  genes: PGSC0003DMP400030745, PGSC0003DMP400023006, PGSC0003DMP400049156, PGSC0003DMP400069232
  L-Threonine => NH3 + 2-Oxobutyrate
Branched-chain amino acid aminotransferase (EC 2.6.1.42)
  genes: PGSC0003DMP400037134, PGSC0003DMP400029884, PGSC0003DMP400008823, PGSC0003DMP400020477, PGSC0003DMP400008825
  2-Oxoglutarate + L-Valine <=> L-Glutamate + 3-Methyl-2-oxobutanoate
  2-Oxoglutarate + L-Isoleucine <=> L-Glutamate + 3MOP
  2-Oxoglutarate + L-Leucine <=> L-Glutamate + 4MOP
2-isopropylmalate synthase (EC 2.3.3.13)
  genes: PGSC0003DMP400025757, PGSC0003DMP400028559
  CoA + H+ + 2-Isopropylmalate <=> H2O + Acetyl-CoA + 3-Methyl-2-oxobutanoate
3-isopropylmalate dehydratase large subunit (EC 4.2.1.33)
  genes: PGSC0003DMP400002813, PGSC0003DMP400002809, PGSC0003DMP400023810
  3-Isopropylmalate <=> H2O + 2-Isopropylmaleate
  2-Isopropylmalate <=> H2O + 2-Isopropylmaleate
3-isopropylmalate dehydratase small subunit (EC 4.2.1.33)
  genes: PGSC0003DMP400041767
  3-Isopropylmalate <=> H2O + 2-Isopropylmaleate
  2-Isopropylmalate <=> H2O + 2-Isopropylmaleate
3-isopropylmalate dehydrogenase (EC 1.1.1.85)
  genes: PGSC0003DMP400053238
  NAD + 3-Isopropylmalate <=> NADH + H+ + 2-isopropyl-3-oxosuccinate

PlantSEED subsystem: Branched-chain amino acid metabolism.
Class: Amino acids
MetaCyc pathways covered: L-isoleucine biosynthesis I (from threonine); L-leucine biosynthesis; L-valine biosynthesis